One subsystem of EMBL GEMs Litoreibacter ascidiaceicola DSM 100566, a genome-scale metabolic model of Litoreibacter ascidiaceicola DSM 100566: 19 reactions and 20 genes.
The model file names no subsystems; reactions are grouped by the subsystem or pathway that their identifiers have in BiGG, VMH, KEGG or MetaCyc, so a group may be only a fragment of its pathway.

reaction | equation | compartment | EC | gene rule | PMID
Cytochrome oxidase bd (ubiquinol-8: 2 protons) | 2 H+ [cytosol] + 0.5 O2 [cytosol] + Ubiquinol-8 [cytosol] → H2O [cytosol] + Ubiquinone-8 [cytosol] + 2 H+ [extracellular space] | several | - | WP_073141813.1 and WP_073141815.1 | -
Cytochrome oxidase bd (ubiquinol-8: 2 protons) (periplasm) | 2 H+ [cytosol] + 0.5 O2 [cytosol] + Ubiquinol-8 [cytosol] → H2O [cytosol] + Ubiquinone-8 [cytosol] + 2 H+ [periplasm] | several | - | WP_073141813.1 and WP_073141815.1 | -
Glycerol-3-phosphate dehydrogenase (ubiquinone-8) | Glycerol 3-phosphate + Ubiquinone-8 → Dihydroxyacetone phosphate + Ubiquinol-8 | cytosol | - | WP_073145224.1 | -
Glucose dehydrogenase (ubiquinone-8 as acceptor) (periplasm) | Ubiquinone-8 [cytosol] + D-Glucose [periplasm] + H2O [periplasm] → Ubiquinol-8 [cytosol] + D-Gluconate [periplasm] + H+ [periplasm] | several | - | WP_073138544.1 | -
L-Lactate dehydrogenase (ubiquinone) | L-Lactate + Ubiquinone-8 → Pyruvate + Ubiquinol-8 | cytosol | 1.1.2.3 | WP_073145444.1 | -
NADPH Quinone Reductase (Ubiquinone-8) | H+ + NADPH + Ubiquinone-8 → NADP+ + Ubiquinol-8 | cytosol | - | WP_073139806.1 | -
NAD transhydrogenase | NAD+ + NADPH → NADH + NADP+ | cytosol | 1.6.1.3 | WP_073140093.1 and WP_073140096.1 | -
Nitrate reductase (Ubiquinol-8) | 2 H+ [cytosol] + Nitrate [cytosol] + Ubiquinol-8 [cytosol] → H2O [cytosol] + Nitrite [cytosol] + Ubiquinone-8 [cytosol] + 2 H+ [extracellular space] | several | - | WP_073139306.1 and WP_073139310.1 and WP_073139314.1 and WP_073139317.1 | -
Nitrate reductase (Ubiquinol-8) (periplasm) | 2 H+ [cytosol] + Nitrate [cytosol] + Ubiquinol-8 [cytosol] → H2O [cytosol] + Nitrite [cytosol] + Ubiquinone-8 [cytosol] + 2 H+ [periplasm] | several | - | WP_073139306.1 and WP_073139310.1 and WP_073139314.1 and WP_073139317.1 | -
QRr | H+ + NADPH + Ubiquinone → NADP+ + Ubiquinol | cytosol | - | WP_083588698.1 | -
NAD(P) transhydrogenase | NADH [cytosol] + NADP+ [cytosol] + 2 H+ [extracellular space] → 2 H+ [cytosol] + NAD+ [cytosol] + NADPH [cytosol] | several | 1.6.1.1 | WP_073140093.1 and WP_073140096.1 | -
NAD(P) transhydrogenase (periplasm) | NADH [cytosol] + NADP+ [cytosol] + 2 H+ [periplasm] → 2 H+ [cytosol] + NAD+ [cytosol] + NADPH [cytosol] | several | 1.6.1.1 | WP_073140093.1 and WP_073140096.1 | -
Thioredoxin reductase (NADPH) | H+ + NADPH + Oxidized thioredoxin → NADP+ + Reduced thioredoxin | cytosol | 1.8.1.9 | WP_073143297.1 or WP_073145830.1 or (WP_073143297.1 and WP_073144090.1) or (WP_073143297.1 and WP_073145830.1) | -
CYO1a | 2 H+ [cytosol] + 2 Ferricytochrome c [cytosol] + Ubiquinol [cytosol] → 2 H+ [extracellular space] + 2 Ferrocytochrome c C42H53FeN8O6S2 [cytosol] + Ubiquinone [cytosol] | several | - | - | -
CYO1b | 0.5 O2 + 2 Ferrocytochrome c C42H53FeN8O6S2 → H2O + 2 Ferricytochrome c | cytosol | - | WP_073139417.1 and WP_073142594.1 and WP_073142602.1 and WP_073142604.1 | -
Cytochrome oxidase bd (menaquinol-8: 2 protons) (periplasm) | 2 H+ [cytosol] + Menaquinol 8 [cytosol] + 0.5 O2 [cytosol] → H2O [cytosol] + Menaquinone 8 [cytosol] + 2 H+ [periplasm] | several | - | WP_073141813.1 and WP_073141815.1 | -
L-Lactate dehydrogenase (menaquinone) | L-Lactate + Menaquinone 8 → Menaquinol 8 + Pyruvate | cytosol | 1.1.2.3 | WP_073145444.1 | -
Nitrate reductase (Menaquinol-8) | 2 H+ [cytosol] + Menaquinol 8 [cytosol] + Nitrate [cytosol] → H2O [cytosol] + Menaquinone 8 [cytosol] + Nitrite [cytosol] + 2 H+ [extracellular space] | several | - | WP_073139306.1 and WP_073139310.1 and WP_073139314.1 and WP_073139317.1 | -
Nitrate reductase (Menaquinol-8) (periplasm) | 2 H+ [cytosol] + Menaquinol 8 [cytosol] + Nitrate [cytosol] → H2O [cytosol] + Menaquinone 8 [cytosol] + Nitrite [cytosol] + 2 H+ [periplasm] | several | - | WP_073139306.1 and WP_073139310.1 and WP_073139314.1 and WP_073139317.1 | -

Subsystem: Oxidative Phosphorylation